UMP biosynthesis via de novo pathway in Nothocercus julius

Class: Pyrimidine metabolism. Proteins placed by automatic annotation (unreviewed entries).

Sub-pathway: orotate from (S)-dihydroorotate (quinone route)
Step 1 of 1: dihydroorotate dehydrogenase (quinone) (EC 1.3.5.2). Genes: Dhodh (NOTJUL_R05325, A0A7K7WLV2)
  (S)-dihydroorotate + a quinone = orotate + a quinol [RHEA:30187]

Sub-pathway: UMP from orotate
Step 2 of 2: orotidine-5'-phosphate decarboxylase (EC 4.1.1.23); orotate phosphoribosyltransferase (EC 2.4.2.10). Genes: Umps (NOTJUL_R07049, A0A7K7VZ64)
  orotidine 5'-phosphate + H(+) = UMP + CO2 [RHEA:11596]
  orotidine 5'-phosphate + diphosphate = orotate + 5-phospho-alpha-D-ribose 1-diphosphate [RHEA:10380]
